A KEGG organism pathway
Organism: Nitrospina watsonii (Prokaryotes > Bacteria > Nitrospinota > Nitrospina)
The steps and any description are KEGG's general ones. This genome's genes are matched to them by orthology.

[Reaction sequence 1]
(1) Nitrate <=> Nitrite. Nitrite + Acceptor + H2O <=> Nitrate + Reduced acceptor (R00798, EC 1.7.99.-). Catalysed by nitrate reductase / nitrite oxidoreductase, alpha subunit: nxrA (NSPWAT_0743), nxrA (NSPWAT_2840); nitrate reductase / nitrite oxidoreductase, beta subunit: nxrB (NSPWAT_0744), nxrB (NSPWAT_2008), nxrB (NSPWAT_2839).
(2) Nitrite => Ammonia. Ammonia + 2 H2O + 6 Oxidized ferredoxin <=> Nitrite + 6 Reduced ferredoxin + 6 H+ (R00790, EC 1.7.7.1). Catalysed by ferredoxin-nitrite reductase: nirA (NSPWAT_0166).

[Further reactions]
* Nitrite => Nitric oxide. Nitric oxide + H2O + Ferricytochrome c <=> Nitrite + Ferrocytochrome c + H+ (R00783, EC 1.7.2.1). Catalysed by nitrite reductase (NO-forming): aniA (NSPWAT_0409), nirK (NSPWAT_0763).
* Nitrite => Nitric oxide. Nitric oxide + H2O + Oxidized azurin <=> Nitrite + Reduced azurin + H+ (R00785, EC 1.7.2.1). Catalysed by nitrite reductase (NO-forming): aniA, nirK.
* Nitrate => Nitrite. Nitrate + Hydroquinone <=> Nitrite + Quinone + H2O (R09497, EC 1.7.5.1). Catalysed by nitrate reductase / nitrite oxidoreductase, alpha subunit: nxrA; nitrate reductase / nitrite oxidoreductase, beta subunit: nxrB.
* Ammonia => L-Glutamine. ATP + L-Glutamate + Ammonia <=> ADP + Orthophosphate + L-Glutamine (R00253, EC 6.3.1.2). Catalysed by glutamine synthetase: glnA (NSPWAT_0322).
* L-Glutamate <=> Ammonia. L-Glutamate + NAD+ + H2O <=> 2-Oxoglutarate + Ammonia + NADH + H+ (R00243, EC 1.4.1.3). Catalysed by glutamate dehydrogenase (NAD(P)+): gluD (NSPWAT_0350), gluD (NSPWAT_0417).
* L-Glutamate <=> Ammonia. L-Glutamate + NADP+ + H2O <=> 2-Oxoglutarate + Ammonia + NADPH + H+ (R00248, EC 1.4.1.13, 1.4.1.3, 1.4.1.4). Catalysed by glutamate dehydrogenase (NAD(P)+): gluD; glutamate dehydrogenase (NADP+): gdhA (NSPWAT_1986); glutamate synthase (NADPH) large chain: gltB (NSPWAT_1793); glutamate synthase (NADPH) small chain: gltD (NSPWAT_1792).
* L-Glutamine => L-Glutamate. 2 L-Glutamate + NADP+ <=> L-Glutamine + 2-Oxoglutarate + NADPH + H+ (R00114, EC 1.4.1.13). Catalysed by glutamate synthase (NADPH) large chain: gltB; glutamate synthase (NADPH) small chain: gltD.
* CO2 => HCO3-. HCO3- + H+ <=> CO2 + H2O (R10092, EC 4.2.1.1). Catalysed by carbonic anhydrase: NSPWAT_2122.
* HCO3- + Cyanate => Carbamate. Cyanate + H+ + HCO3- <=> CO2 + Carbamate (R03546, EC 4.2.1.104). Catalysed by cyanate lyase: cynS (NSPWAT_0047).

[Other genes on the map]
* nrtP (NSPWAT_2171): nitrate/nitrite transporter [K02575]

This pathway is Nitrogen metabolism - Nitrospina watsonii.
KEGG pathway nwt00910
Class: Metabolism > Energy metabolism
